TRNA-queuosine biosynthesis in Pectinatus brassicae

Class: tRNA modification. Proteins placed by automatic annotation (unreviewed entries).

Member: preQ1 synthase (EC 1.7.1.13). Genes: queF (HNR32_000777, A0A840UT18)
  7-aminomethyl-7-carbaguanine + 2 NADP(+) = 7-cyano-7-carbaguanine + 2 NADPH + 3 H(+) [RHEA:13409]
Member: tRNA-guanosine(34) preQ1 transglycosylase (EC 2.4.2.29). Genes: tgt (HNR32_000087, A0A840UHH4)
  7-aminomethyl-7-carbaguanine + guanosine(34) in tRNA = 7-aminomethyl-7-carbaguanosine(34) in tRNA + guanine [RHEA:24104]
Member: S-adenosylmethionine:tRNA ribosyltransferase-isomerase (EC 2.4.99.17). Genes: queA (HNR32_000857, A0A840URV9)
  7-aminomethyl-7-carbaguanosine(34) in tRNA + S-adenosyl-L-methionine = epoxyqueuosine(34) in tRNA + adenine + L-methionine + 2 H(+) [RHEA:32155]
Member: epoxyqueuosine reductase (EC 1.17.99.6). Genes: queH (HNR32_002187, A0A840UH07)
  epoxyqueuosine(34) in tRNA + AH2 = queuosine(34) in tRNA + A + H2O [RHEA:32159]
